Organism: Actinotignum schaalii FB123-CNA-2. Proteins placed by automatic annotation (unreviewed entries).

Member: 3-isopropylmalate dehydratase (EC 4.2.1.33). Genes: leuC (HMPREF9237_01313, S2W2C2)
  (2R,3S)-3-isopropylmalate = (2S)-2-isopropylmalate [RHEA:32287]

Pathway: propanoate degradation (organic acid metabolism) in Actinotignum schaalii FB123-CNA-2.
